EMBL GEMs Lutibacter profundi LP1: Glycine, serine and threonine metabolism
Organism: Lutibacter profundi LP1
3 reactions and 4 genes.
The model file names no subsystems; reactions are grouped by the subsystem or pathway that their identifiers have in BiGG, VMH, KEGG or MetaCyc, so a group may be only a fragment of its pathway.

reaction | equation | compartment | EC | gene rule | PMID
BETALDHx: Betaine-aldehyde dehydrogenase | Betaine aldehyde + H2O + NAD+ => Glycine betaine + 2 H+ + NADH | cytosol | 1.2.1.8 | WP_068207247.1 or WP_068207972.1 or WP_068207977.1 | -
CYS: L-cysteine | Hydrogen sulfide + L-Serine => L-Cysteine + H2O | cytosol | 4.2.1.22 | WP_068205627.1 | -
GCCa: Glycine-cleavage complex | Glycine + H+ + Lipoylprotein => CO2 + S Aminomethyldihydrolipoylprotein | cytosol | 1.4.4.2 | - | -